Organism: Halomonas lysinitropha. Proteins placed by automatic annotation (unreviewed entries).

Sub-pathway: glycolate from 2-phosphoglycolate
Step 1 of 1: phosphoglycolate phosphatase (EC 3.1.3.18). Genes: gph_2 (HALO32_01793, A0A5K1I1X5)
  2-phosphoglycolate + H2O = glycolate + phosphate [RHEA:14369]

Pathway: glycolate biosynthesis (organic acid metabolism) in Halomonas lysinitropha.
